Pyrimidine biosynthesis in Sodalis glossinidius morsitans

Genome GCF_000010085.1 (Gammaproteobacteria); 9 of 10 orthologous groups present.

- PyrB, Asparta (COG0540; Hte carbamoyltransferase, catalytic subunit): SGP1_RS19480 (WP_011411927.1, 314 aa)
- PyrC, Dihydroorotase (COG0418; EC 3.5.2.3): SGP1_RS09105 (WP_011410911.1, 356 aa)
- PyrD, Dihydroorotate dehydrogenase (COG0167; EC 1.3.5.2): SGP1_RS08750 (WP_011410878.1, 336 aa)
- PyrE, Orotate phosphoribosyltransferase (COG0461; EC 2.4.2.10): SGP1_RS20335 (WP_011412023.1, 213 aa)
- PyrF, Orotidine-5'-phosphate decarboxylase (COG0284; EC 4.1.1.23): SGP1_RS12405 (WP_011411234.1, 252 aa)
- Adk, Adenylate kinase (COG0563; EC 2.7.4.3): SGP1_RS05895 (WP_011410556.1, 214 aa)
- PyrH, Uridylate kinase (COG0528; EC 2.7.4.22): SGP1_RS17830 (WP_011411672.1, 241 aa)
- Ndk, Nucleoside diphosphate kinase (COG0105; EC 2.7.4.6): SGP1_RS16065 (WP_011411588.1, 143 aa)
- PyrG, CTP synthase (UTP-ammonia lyase) (COG0504; EC 6.3.4.2): SGP1_RS04575 (WP_011410485.1, 545 aa)
Not found in this genome: AllB (COG0044)
